Hydrolases: acting on phosphorus-nitrogen bonds (EC 3.9) in the metabolic network rhea_DANRE of Danio rerio (Zebrafish) (Brachydanio rerio)

- AMP + NH4(+) <=> adenosine 5'-phosphoramidate + H2O [generic compartment 1]. Genes: si:dkey-25e12.3. EC 3.9.1, 3.9.1.-
